Nucleotide interconversion in Olsenella uli DSM 7084
Subsystem of AGORA2 Olsenella uli DSM 7084, a genome-scale metabolic model of Olsenella uli DSM 7084, version 2.01. It holds 41 reactions and 26 genes.
Reactions are grouped by the subsystem they have in other AGORA2 strains.

reaction | equation | compartment | EC | gene rule | PMID
ADAD: deoxycytidine kinase | ATP + Deoxycytidine <-> ADP + dCMP + H+ | cytoplasm | 2.7.1.74 | - | -
CYTK2: Cytidylate Kinase (dCMP) | ATP + dCMP <-> ADP + dCDP | cytoplasm | 2.7.4.13, 2.7.4.14, 2.7.4.25 | g.2670.peg.1433 | -
ADK8: adenylate kinase (dCTP) | AMP + dCTP <-> ADP + dCDP | cytoplasm | - | 633147.4.1607_17.peg | -
ADK1: Adenylate Kinase | AMP + ATP <-> 2 ADP | cytoplasm | 2.7.4.3 | 633147.4.1607_17.peg | -
ADK10: adenylate kinase (dTTP) | AMP + dTTP <-> ADP + dTDP | cytoplasm | - | 633147.4.1607_17.peg | -
ADK3: Adentylate Kinase (GTP) | AMP + GTP <-> ADP + GDP | cytoplasm | 2.7.4.10, 2.7.4.4 | 633147.4.1607_17.peg | -
ADNK1: Adenosine Kinase | Adenosine + ATP -> ADP + AMP + H+ | cytoplasm | 2.7.1.20, 2.7.1.74 | g.2670.peg.168 | -
ADPRDP: ADPribose Diphosphatase | ADPribose + H2O -> AMP + 2 H+ + alpha-D-Ribose 5-phosphate | cytoplasm | 3.6.1.13 | g.2670.peg.1208 or g.2670.peg.1791 | -
ADSS: Adenylosuccinate Synthase | L-aspartate + GTP + IMP -> N6-(1,2-Dicarboxyethyl)-AMP + GDP + 2 H+ + phosphate | cytoplasm | 6.3.4.4 | 633147.4.27.peg | -
BPNT: 3, 5-Bisphosphate Nucleotidase | H2O + adenosine 3,5-bismonophosphate(4-) -> AMP + phosphate | cytoplasm | 3.1.3.7, 3.1.3.97 | - | -
CTPS1: CTP Synthase (NH3) | ATP + Ammonium + UTP -> ADP + CTP + 2 H+ + phosphate | cytoplasm | 6.3.4.2 | g.2670.peg.119 or g.2670.peg.814 | -
ADK5: adenylate kinase (CTP) | AMP + CTP <-> ADP + CDP | cytoplasm | - | 633147.4.1607_17.peg | -
CYTK1: Cytidylate Kinase (CMP) | ATP + CMP <-> ADP + CDP | cytoplasm | 2.7.4.14, 2.7.4.25 | g.2670.peg.1433 | -
RNTR3: ribonucleoside-triphosphate reductase (CTP) | CTP + Reduced thioredoxin -> dCTP + H2O + Oxidized thioredoxin | cytoplasm | 1.17.4.2 | g.2670.peg.919 | -
CYTDK3: ITPcytidine 5-phosphotransferase | Cytidine + ITP(3-) -> CMP + H+ + IDP(3-) | cytoplasm | 2.7.4.14 | g.2670.peg.1433 | -
DGK1: Deoxyguanylate Kinase (dGMP:ATP) | ATP + dGMP <-> ADP + dGDP | cytoplasm | 2.7.4.12, 2.7.4.13, 2.7.4.8 | g.2670.peg.1489 or g.2670.peg.1489 | -
ADK9: adenylate kinase (dGTP) | AMP + dGTP <-> ADP + dGDP | cytoplasm | - | 633147.4.1607_17.peg | -
DURIK1: Deoxyuridine Kinase (ATP:Deoxyuridine) | ATP + Deoxyuridine -> ADP + dUMP + H+ | cytoplasm | 2.7.1.145, 2.7.1.21 | g.2670.peg.309 | -
TMDS: Thymidylate Synthase | dUMP + 5,10-Methylenetetrahydrofolate -> 7,8-Dihydrofolate + dTMP | cytoplasm | 2.1.1.45 | 633147.4.814_20.peg | -
DTMPK: DTMP Kinase | ATP + dTMP -> ADP + dTDP | cytoplasm | 2.7.4.12, 2.7.4.13, 2.7.4.9 | g.2670.peg.370 | -
URIDK3: ATP:dUMP Phosphotransferase | ATP + dUMP <-> ADP + dUDP | cytoplasm | 3.2.1.18 | g.2670.peg.1094 or g.2670.peg.1489 | -
ADK11: adenylate kinase (dUTP) | AMP + dUTP <-> ADP + dUDP | cytoplasm | - | 633147.4.1607_17.peg | -
DURIPP: Deoxyuridine Phosphorylase | Deoxyuridine + phosphate <-> 2-Deoxy-D-ribose 1-phosphate + uracil | cytoplasm | 2.4.2.1, 2.4.2.2, 2.4.2.3, 2.4.2.4 | g.2670.peg.579 or g.2670.peg.73 or g.2670.peg.576 or g.2670.peg.666 | -
IMPD: IMP Dehydrogenase | H2O + IMP + NAD+ -> H+ + NADH + Xanthosine 5-phosphate | cytoplasm | 1.1.1.205 | 633147.4.203_19.peg | -
GMPS2: GMP Synthase | ATP + L-glutamine + H2O + Xanthosine 5-phosphate -> AMP + L-glutamate + GMP + 2 H+ + Diphosphate | cytoplasm | 6.3.5.2 | 633147.4.1048_17.peg | -
GK1: Guanylate Kinase (GMP:ATP) | ATP + GMP <-> ADP + GDP | cytoplasm | 2.7.4.8 | g.2670.peg.1489 or g.2670.peg.1489 | -
GK2: guanylate kinase (GMPdATP) | dATP + GMP <-> dADP + GDP | cytoplasm | 2.7.4.8 | g.2670.peg.1489 | -
ADK7: adenylate kinase (dATP) | AMP + dATP <-> ADP + dADP | cytoplasm | - | 633147.4.1607_17.peg | -
r0345: ATP:AMP Phosphotransferase Ec:2.7.4.11 | ATP + dAMP(2-) <-> ADP + dADP | cytoplasm | 2.7.4.11 | g.2670.peg.614 | -
PUNP1: Purine-Nucleoside Phosphorylase (Adenosine) | Adenosine + phosphate <-> Adenine + alpha-D-Ribose 1-phosphate | cytoplasm | 2.4.2.1 | g.2670.peg.579 or g.2670.peg.73 or g.2670.peg.576 | -
ADD: adenine deaminase | Adenine + H2O + H+ -> Hypoxanthine + Ammonium | cytoplasm | 3.5.4.2 | g.2670.peg.895 | -
PUNP7: Purine-Nucleoside Phosphorylase (Xanthosine) | phosphate + xanthosine <-> alpha-D-Ribose 1-phosphate + Xanthine | cytoplasm | 2.4.2.-, 2.4.2.1 | g.2670.peg.73 or g.2670.peg.576 or g.2670.peg.579 | -
RNTR1: ribonucleoside-triphosphate reductase (ATP) | ATP + Reduced thioredoxin -> dATP + H2O + Oxidized thioredoxin | cytoplasm | 1.17.4.2 | g.2670.peg.919 | -
RNTR2: ribonucleoside-triphosphate reductase (GTP) | GTP + Reduced thioredoxin -> dGTP + H2O + Oxidized thioredoxin | cytoplasm | 1.17.4.2 | g.2670.peg.919 | -
NTPTP1: Nucleoside triphosphate tripolyhydrolase | dGTP + H2O -> Deoxyguanosine + triphosphate(5-) | cytoplasm | 3.1.5.1 | g.2670.peg.255 or g.2670.peg.1553 | -
ADK2: adenylate kinase (Inorganic triphosphate) | AMP + triphosphate(5-) <-> ADP + Diphosphate | cytoplasm | 2.7.4.3 | g.2670.peg.614 | -
RNTR4: ribonucleoside-triphosphate reductase (UTP) | Reduced thioredoxin + UTP -> dUTP + H2O + Oxidized thioredoxin | cytoplasm | 1.17.4.2 | g.2670.peg.919 | -
TMDK1: Thymidine Kinase (ATP:Thymidine) | ATP + Thymidine -> ADP + dTMP + H+ | cytoplasm | 2.7.1.145, 2.7.1.21 | g.2670.peg.309 | -
UMPK: UMP Kinase | ATP + UMP <-> ADP + UDP | cytoplasm | 2.7.4.14, 2.7.4.22, 2.7.4.4 | 633147.4.peg.905 | -
UTPATPT: Uridine triphosphate:AMP phosphotransferase | AMP + UTP <-> ADP + UDP | cytoplasm | 2.7.4.10 | 633147.4.1607_17.peg | -
r1384: Guanosine Aminohydrolase | Guanosine + H2O + H+ <-> Ammonium + xanthosine | cytoplasm | 3.5.4.15 | g.2670.peg.681 | -

Genes: g.2670.peg.895, 633147.4.1607_17.peg, g.2670.peg.614, g.2670.peg.168, g.2670.peg.1208, g.2670.peg.1791, 633147.4.27.peg, g.2670.peg.119, g.2670.peg.814, g.2670.peg.1433, g.2670.peg.1489, g.2670.peg.370, g.2670.peg.309, g.2670.peg.579, g.2670.peg.73, g.2670.peg.576, g.2670.peg.666, 633147.4.1048_17.peg, 633147.4.203_19.peg, g.2670.peg.255, g.2670.peg.1553, g.2670.peg.919, 633147.4.814_20.peg, 633147.4.peg.905, g.2670.peg.1094, g.2670.peg.681